A KEGG organism pathway
Organism: Corynebacterium accolens (Prokaryotes > Bacteria > Actinomycetota > Corynebacterium)
Derived from the reference map by orthology, which does not show that the pathway is active here.

## Reaction sequence 1 (genes listed for only part of it)
Step 1: Chorismate <=> Isochorismate (R01717, EC 5.4.4.2). Catalysed by isochorismate synthase: dhbC (CACC_05600).
Step 2: Isochorismate => 2-Succinyl-5-enolpyruvyl-6-hydroxy-3-cyclohexene-1-carboxylate. Isochorismate + 2-Oxoglutarate <=> 2-Succinyl-5-enolpyruvyl-6-hydroxy-3-cyclohexene-1-carboxylate + CO2 (R08165, EC 2.2.1.9). Catalysed by 2-succinyl-5-enolpyruvyl-6-hydroxy-3-cyclohexene-1-carboxylate synthase: menD (CACC_01990).
Step 3: 2-Succinyl-5-enolpyruvyl-6-hydroxy-3-cyclohexene-1-carboxylate => (1R,6R)-6-Hydroxy-2-succinylcyclohexa-2,4-diene-1-carboxylate. Reaction R08166. No gene is listed for this step.
Step 4: (1R,6R)-6-Hydroxy-2-succinylcyclohexa-2,4-diene-1-carboxylate => 2-Succinylbenzoate. 2-Succinylbenzoate + H2O <=> (1R,6R)-6-Hydroxy-2-succinylcyclohexa-2,4-diene-1-carboxylate (R04031, EC 4.2.1.113). Catalysed by o-succinylbenzoate synthase: ykfB (CACC_01925).
Step 5: 2-Succinylbenzoate => 2-Succinylbenzoyl-CoA. ATP + 2-Succinylbenzoate + CoA <=> AMP + Diphosphate + 2-Succinylbenzoyl-CoA (R04030, EC 6.2.1.26). Catalysed by o-succinylbenzoate---CoA ligase: menE (CACC_01890).
Step 6: 2-Succinylbenzoyl-CoA <=> 1,4-Dihydroxy-2-naphthoyl-CoA. 2-Succinylbenzoyl-CoA <=> 1,4-Dihydroxy-2-naphthoyl-CoA + H2O (R07263, EC 4.1.3.36). Catalysed by naphthoate synthase: menB (CACC_01900).
Step 7: 1,4-Dihydroxy-2-naphthoyl-CoA => 1,4-Dihydroxy-2-naphthoate. Reaction R07262. No gene is listed for this step.
Step 8: 1,4-Dihydroxy-2-naphthoate + all-trans-Polyprenyl diphosphate => Demethylmenaquinol. all-trans-Polyprenyl diphosphate + 1,4-Dihydroxy-2-naphthoate <=> Demethylmenaquinol + Diphosphate + CO2 (R10757, EC 2.5.1.74). Catalysed by 1,4-dihydroxy-2-naphthoate polyprenyltransferase: menA (CACC_01885).
Step 9: Demethylmenaquinol => Menaquinol. Demethylmenaquinol + S-Adenosyl-L-methionine <=> Menaquinol + S-Adenosyl-L-homocysteine (R09736, EC 2.1.1.163). Catalysed by demethylmenaquinone methyltransferase / 2-methoxy-6-polyprenyl-1,4-benzoquinol methylase: ubiE (CACC_02005).

## Further reactions
* 2-Methoxy-6-all-trans-polyprenyl-1,4-benzoquinol => 5-Methoxy-2-methyl-3-(all-trans-polyprenyl)benzene-1,4-diol. S-Adenosyl-L-methionine + 2-Methoxy-6-all-trans-polyprenyl-1,4-benzoquinol <=> S-Adenosyl-L-homocysteine + 5-Methoxy-2-methyl-3-(all-trans-polyprenyl)benzene-1,4-diol (R09737, EC 2.1.1.201). Catalysed by demethylmenaquinone methyltransferase / 2-methoxy-6-polyprenyl-1,4-benzoquinol methylase: ubiE.
* 2-Polyprenyl-6-methoxy-1,4-benzoquinone + S-Adenosyl-L-methionine <=> 2-Polyprenyl-3-methyl-6-methoxy-1,4-benzoquinone + S-Adenosyl-L-homocysteine (R08774). Catalysed by demethylmenaquinone methyltransferase / 2-methoxy-6-polyprenyl-1,4-benzoquinol methylase: ubiE.

## Compounds on the reference map, across all species
L-Tyrosine; 4-Hydroxybenzoate; p-Coumaroyl-CoA; Chorismate; Geranyl diphosphate; Geranylgeranyl diphosphate; Ubiquinol; trans-Cinnamate; Homogentisate; 4-Coumarate; Menaquinone; Isochorismate; 3-(4-Hydroxyphenyl)pyruvate; Phylloquinone; alpha-Tocopherol; gamma-Tocopherol; 2-Succinylbenzoate; 4-Hydroxybenzoyl-CoA; 2-Succinylbenzoyl-CoA; Phylloquinol; 1,4-Dihydroxy-2-naphthoate; (R)-3-(4-Hydroxyphenyl)lactate; 4-(beta-D-Glucosyloxy)benzoate; all-trans-Nonaprenyl diphosphate; Phytyl diphosphate; 2-Polyprenylphenol; (1R,6R)-6-Hydroxy-2-succinylcyclohexa-2,4-diene-1-carboxylate; Menaquinol; all-trans-Polyprenyl diphosphate; 4-Hydroxy-3-polyprenylbenzoate; Vitamin K1 epoxide; Spirodilactone; Geranylhydroquinone; 2-Phytyl-1,4-naphthoquinone; delta-Tocopherol; beta-Tocopherol; alpha-Tocotrienol; beta-Tocotrienol; gamma-Tocotrienol; delta-Tocotrienol; 1,4-Dihydroxy-2-naphthoyl-CoA; 2-Methyl-6-phytylquinol; 2,3-Dimethyl-5-phytylquinol; 2-Succinyl-5-enolpyruvyl-6-hydroxy-3-cyclohexene-1-carboxylate; Plastoquinol-9; Futalosine; Dehypoxanthine futalosine; Cyclic dehypoxanthine futalosine; 1,4-Dihydroxy-6-naphthoate; Shikonin; 2-Polyprenyl-6-hydroxyphenol; 2-Polyprenyl-6-methoxyphenol; 3,4-Dihydroxy-5-polyprenylbenzoate; 3-Methoxy-4-hydroxy-5-polyprenylbenzoate; 2-Methyl-6-solanyl-1,4-benzoquinol; Geranyl-hydroxybenzoate; 3''-Hydroxy-geranylhydroquinone; Deoxyshikonin; Dihydroechinofuran; Dihydroshikonofuran; Demethylmenaquinol; 2-Methoxy-6-all-trans-polyprenyl-1,4-benzoquinol; 5-Methoxy-2-methyl-3-(all-trans-polyprenyl)benzene-1,4-diol; 2,3-Epoxymenaquinone; 6-Geranylgeranyl-2-methylbenzene-1,4-diol; 6-Geranylgeranyl-2,3-dimethylbenzene-1,4-diol; 3-[(1-Carboxyvinyl)oxy]benzoate; 6-Amino-6-deoxyfutalosine; Demethylphylloquinol; 3-Demethylubiquinol; 2-Carboxy-1,4-naphthoquinone

This pathway is Ubiquinone and other terpenoid-quinone biosynthesis - Corynebacterium accolens.
KEGG pathway cacc00130
Class: Metabolism > Metabolism of cofactors and vitamins

Ubiquinone (UQ), also called coenzyme Q, and plastoquinone (PQ) are electron carriers in oxidative phosphorylation and photosynthesis, respectively. The quinoid nucleus of ubiquinone is derived from the shikimate pathway; 4-hydroxybenzoate is directly formed from chorismate in bacteria, while it can be formed from either chorismate or tyrosine in yeast. The following biosynthesis of terpenoid moiety involves reactions of prenylation, decarboxylation, and three hydroxylations alternating with three methylations. The order of these reactions are somewhat different between bacteria and yeast. Phylloquinone (vitamin K1), menaquinone (vitamin K2), and tocopherol (vitamin E) are fat-soluble vitamins. Phylloquinone is a compound present in all photosynthetic plants serving as a cofactor for photosystem I-mediated electron transport. Menaquinone is an obligatory component of the electron-transfer pathway in bacteria.

## Related pathways
* Oxidative phosphorylation; Phenylalanine, tyrosine and tryptophan biosynthesis; Terpenoid backbone biosynthesis
